One subsystem of Gut microbiome atlas model msp_0891, a genome-scale metabolic model of unclassified Ruminococcaceae (metagenomic species pangenome msp_0891): 9 reactions.
The model file names no subsystems; reactions are grouped by the subsystem or pathway that their identifiers have in BiGG, VMH, KEGG or MetaCyc, so a group may be only a fragment of its pathway.

reaction | equation | compartment | EC | gene rule | PMID
rxn00735 | NADH + CO2 + 2-Oxobutyrate <=> NAD + D-erythro-3-Methylmalate | cytosol | 1.1.1.85 | - | -
rxn02751 | H2O + Citraconate <=> D-erythro-3-Methylmalate | cytosol | - | - | -
L-Valine:pyruvate aminotransferase | Pyruvate + L-Valine <=> L-Alanine + 3-Methyl-2-oxobutanoate | cytosol | 2.6.1.66 | - | -
3-Carboxy-3-hydroxy-4-methylpentanoate 3-methyl-2-oxobutanoate-lyase | H2O + Acetyl-CoA + 3-Methyl-2-oxobutanoate => CoA + H+ + 2-Isopropylmalate | cytosol | 2.3.3.13, 4.1.3.12 | - | -
2-Isopropylmalate hydro-lyase | 2-Isopropylmalate <=> H2O + 2-Isopropylmaleate | cytosol | 4.2.1.33 | - | -
3-Isopropylmalate hydro-lyase | 3-Isopropylmalate <=> H2O + 2-Isopropylmaleate | cytosol | 4.2.1.33 | - | -
(R)-2-Methylmalate hydro-lyase | D-Citramalate <=> H2O + Citraconate | cytosol | 4.2.1.35 | - | -
3-Isopropylmalate:NAD+ oxidoreductase | NAD + 3-Isopropylmalate <=> NADH + H+ + 2-isopropyl-3-oxosuccinate | cytosol | 1.1.1.85 | - | -
2-aceto-2-hydroxybutanoate synthase | Pyruvate + H+ + 2-Oxobutyrate => CO2 + 2-Aceto-2-hydroxybutanoate | cytosol | 4.1.3.18 | - | -

Subsystem: Valine, leucine and isoleucine biosynthesis